Glycine biosynthesis in Maridesulfovibrio ferrireducens

Class: Amino-acid biosynthesis. Proteins placed by automatic annotation (unreviewed entries).

Sub-pathway: glycine from L-serine
Step 1 of 1: glycine hydroxymethyltransferase (EC 2.1.2.1). Genes: glyA (SAMN05660337_0090, A0A1G9AZJ0), glyA (SAMN05660337_2060, A0A1G9H905)
  (6R)-5,10-methylene-5,6,7,8-tetrahydrofolate + glycine + H2O = (6S)-5,6,7,8-tetrahydrofolate + L-serine [RHEA:15481]
